Lysosome - Populus alba (white poplar)
KEGG pathway palz04142
Organism: Populus alba (white poplar) (Eukaryotes > Plants > Eudicots > Willow family)
Projected from a reference pathway through KEGG orthologs, so not all of it need apply to this organism.
Class: Cellular Processes > Transport and catabolism

Lysosomes are membrane-delimited organelles in animal cells serving as the cell's main digestive compartment to which all sorts of macromolecules are delivered for degradation. They contain more than 40 hydrolases in an acidic environment (pH of about 5). After synthesis in the ER, lysosomal enzymes are decorated with mannose-6-phosphate residues, which are recognized by mannose-6-phosphate receptors in the trans-Golgi network. They are packaged into clathrin-coated vesicles and are transported to late endosomes. Substances for digestion are acquired by the lysosomes via a series of processes including endocytosis, phagocytosis, and autophagy.

Genes
* 118037308: 1-phosphatidylinositol-3-phosphate 5-kinase FAB1B-like [K00921; EC 2.7.1.150]
* 118038019: 1-phosphatidylinositol-3-phosphate 5-kinase FAB1B-like isoform X1 [K00921; EC 2.7.1.150]
* 118039856: putative 1-phosphatidylinositol-3-phosphate 5-kinase FAB1C isoform X1 [K00921; EC 2.7.1.150]
* 118043651: putative 1-phosphatidylinositol-3-phosphate 5-kinase FAB1D isoform X1 [K00921; EC 2.7.1.150]
* 118046372: putative 1-phosphatidylinositol-3-phosphate 5-kinase FAB1C isoform X1 [K00921; EC 2.7.1.150]
* 118056535: putative 1-phosphatidylinositol-3-phosphate 5-kinase FAB1D [K00921; EC 2.7.1.150]
* 118030955: triacylglycerol lipase 2-like [K01052; EC 3.1.1.13]
* 118035209: triacylglycerol lipase 2-like isoform X1 [K01052; EC 3.1.1.13]
* 118035397: triacylglycerol lipase 2-like isoform X1 [K01052; EC 3.1.1.13]
* 118059164: triacylglycerol lipase 1 [K01052; EC 3.1.1.13]
* 118063435: triacylglycerol lipase 2-like [K01052; EC 3.1.1.13]
* 118039109: palmitoyl-protein thioesterase 1-like [K01074; EC 3.1.2.22]
* 118042147: palmitoyl-protein thioesterase 1 isoform X1 [K01074; EC 3.1.2.22]
* 118027722: alpha-N-acetylglucosaminidase isoform X1 [K01205; EC 3.2.1.50]
* 118044572: alpha-N-acetylglucosaminidase-like isoform X1 [K01205; EC 3.2.1.50]
* 118034769: alpha-L-fucosidase 1 [K01206; EC 3.2.1.51]
* 118060680: alpha-L-fucosidase 1-like [K01206; EC 3.2.1.51]
* 118041153: cathepsin B-like protease 3 [K01363; EC 3.4.22.1]
* 118044461: cathepsin B-like protease 3 [K01363; EC 3.4.22.1]
* 118044462: cathepsin B-like protease 2 [K01363; EC 3.4.22.1]
* 118048080: thiol protease aleurain-like [K01366; EC 3.4.22.16]
* 118028576: vacuolar-processing enzyme-like [K01369; EC 3.4.22.34]
* 118030827: vacuolar-processing enzyme [K01369; EC 3.4.22.34]
* 118036111: vacuolar-processing enzyme [K01369; EC 3.4.22.34]
* 118040672: vacuolar-processing enzyme-like [K01369; EC 3.4.22.34]
* 118045117: vacuolar-processing enzyme alpha-isozyme-like [K01369; EC 3.4.22.34]
* 118039712: probable cysteine protease RD19B [K01373; EC 3.4.22.41]
* 118052757: cysteine proteinase 15A-like [K01373; EC 3.4.22.41]
* 118058945: cysteine protease RD19A-like [K01373; EC 3.4.22.41]
* 118059823: probable cysteine protease RD19D [K01373; EC 3.4.22.41]
* 118062085: cysteine proteinase 15A-like [K01373; EC 3.4.22.41]
* 118031232: probable isoaspartyl peptidase/L-asparaginase 3 isoform X1 [K01444; EC 3.5.1.26]
* 118053547: V-type H+-transporting ATPase subunit H [K02144]
* 118045105: V-type proton ATPase catalytic subunit A-like [K02145; EC 7.1.2.2]
* 118060205: V-type proton ATPase catalytic subunit A [K02145; EC 7.1.2.2]
* 118031855: V-type H+-transporting ATPase subunit d [K02146]
* 118040427: V-type proton ATPase subunit B2-like [K02147]
* 118058848: V-type proton ATPase subunit B 2 [K02147]
* 118063406: V-type H+-transporting ATPase subunit D [K02149]
* 118046765: V-type proton ATPase subunit E [K02150]
* 118047197: V-type proton ATPase subunit E2 [K02150]
* 118062227: V-type H+-transporting ATPase subunit F [K02151]
* 118039711: V-type proton ATPase subunit a3-like isoform X1 [K02154]
* 118052756: V-type proton ATPase subunit a2-like [K02154]
* 118058943: V-type proton ATPase subunit a3-like isoform X1 [K02154]
* 118062084: V-type proton ATPase subunit a2-like [K02154]
* 118050326: V-type proton ATPase subunit c''2 [K03661]
* 118027581: clathrin heavy chain 2-like [K04646]
* 118043216: clathrin heavy chain 1 [K04646]
* 118055513: clathrin heavy chain 1-like [K04646]
* 118055834: clathrin heavy chain 1-like [K04646]
* 118031110: chloride channel protein CLC-c [K05016]
* 118032605: putative chloride channel-like protein CLC-g [K05016]
* 118039833: chloride channel protein CLC-c isoform X1 [K05016]
* 118040190: chloride channel protein CLC-c [K05016]
* 118046607: chloride channel protein CLC-d isoform X1 [K05016]
* 118052065: putative chloride channel-like protein CLC-g isoform X1 [K05016]
* 118063395: chloride channel protein CLC-b [K05016]
* 118051913: serine/threonine-protein kinase TOR isoform X1 [K07203; EC 2.7.11.1]
* 118059067: serine/threonine-protein kinase TOR-like isoform X1 [K07203; EC 2.7.11.1]
* 118035596: regulatory-associated protein of TOR 1 isoform X1 [K07204]
* 118048147: regulatory-associated protein of TOR 1 isoform X1 [K07204]
* 118038091: ras-related protein Rab7 [K07897; EC 3.6.5.2]
* 118039150: ras-related protein Rab7 isoform X1 [K07897; EC 3.6.5.2]
* 118039771: ras-related protein Rab7 [K07897; EC 3.6.5.2]
* 118042085: ras-related protein Rab7 [K07897; EC 3.6.5.2]
* 118046221: ras-related protein Rab7-like [K07897; EC 3.6.5.2]
* 118058756: ras-related protein Rab7-like isoform X1 [K07897; EC 3.6.5.2]
* 118061780: ras-related protein Rab7-like [K07897; EC 3.6.5.2]
* 118028821: ADP-ribosylation factor-like protein 8c isoform X1 [K07955]
* 118049275: ADP-ribosylation factor-like protein 8c [K07955]
* 118055345: ADP-ribosylation factor-like protein 8a [K07955]
* 118059094: ADP-ribosylation factor-like protein 8a isoform X1 [K07955]
* 118051891: target of rapamycin complex subunit LST8 isoform X1 [K08266]
* 118028955: vesicle-associated membrane protein 722 [K08515]
* 118039449: vesicle-associated membrane protein 724 [K08515]
* 118045175: vesicle-associated membrane protein 727 [K08515]
* 118046972: vesicle-associated membrane protein 714-like [K08515]
* 118049873: vesicle-associated membrane protein 722 [K08515]
* 118050261: vesicle-associated membrane protein 711-like [K08515]
* 118051248: vesicle-associated membrane protein 711 [K08515]
* 118052077: vesicle-associated membrane protein 711-like [K08515]
* 118053823: vesicle-associated membrane protein 714 [K08515]
* 118054346: vesicle-associated membrane protein 721 isoform X1 [K08515]
* 118060090: vesicle-associated membrane protein 727 [K08515]
* 118060667: vesicle-associated membrane protein 722 [K08515]
* 118061530: vesicle-associated membrane protein 722 [K08515]
* 118041029: heparan-alpha-glucosaminide N-acetyltransferase-like isoform X1 [K10532; EC 2.3.1.78]
* 118042045: heparan-alpha-glucosaminide N-acetyltransferase-like [K10532; EC 2.3.1.78]
* 118047728: heparan-alpha-glucosaminide N-acetyltransferase-like [K10532; EC 2.3.1.78]
* 118054385: heparan-alpha-glucosaminide N-acetyltransferase-like [K10532; EC 2.3.1.78]
* 118058838: heparan-alpha-glucosaminide N-acetyltransferase-like [K10532; EC 2.3.1.78]
* 118060853: heparan-alpha-glucosaminide N-acetyltransferase-like [K10532; EC 2.3.1.78]
* 118061151: heparan-alpha-glucosaminide N-acetyltransferase-like isoform X1 [K10532; EC 2.3.1.78]
* 118057613: telomere length regulation protein [K11137]
* 118045528: AP-2 complex subunit alpha-1-like [K11824]
* 118060047: AP-2 complex subunit alpha-1 isoform X1 [K11824]
* 118051743: AP-2 complex subunit mu [K11826]
* 118052707: AP-2 complex subunit sigma [K11827]
* 118062047: AP-2 complex subunit sigma [K11827]
* 118031010: beta-galactosidase 17 isoform X1 [K12309; EC 3.2.1.23]
* 118045646: beta-hexosaminidase 2 [K12373; EC 3.2.1.52]
* 118055784: beta-hexosaminidase 3-like [K12373; EC 3.2.1.52]
* 118055785: beta-hexosaminidase 3-like [K12373; EC 3.2.1.52]
* 118059880: beta-hexosaminidase 1 [K12373; EC 3.2.1.52]
* 118035625: prosaposin-like [K12382]
* 118048140: prosaposin-like isoform X1 [K12382]
* 118032297: NPC intracellular cholesterol transporter 1-like [K12385]
* 118042075: NPC intracellular cholesterol transporter 1-like isoform X1 [K12385]
* 118061921: NPC intracellular cholesterol transporter 1-like [K12385]
* 118046112: cystinosin homolog [K12386]
* 118037430: AP-1 complex subunit gamma-2 isoform X1 [K12391]
* 118048420: AP-1 complex subunit gamma-2 [K12391]
* 118028445: beta-adaptin-like protein C isoform X1 [K12392]
* 118033723: beta-adaptin-like protein C [K12392]
* 118037947: AP-1 complex subunit mu-2 [K12393]
* 118045428: AP-1 complex subunit mu-2 [K12393]
* 118045462: AP-1 complex subunit mu-2 isoform X1 [K12393]
* 118041493: AP-1 complex subunit sigma-1 [K12394]
* 118041972: AP-1 complex subunit sigma-1-like [K12394]
* 118046300: AP-1 complex subunit sigma-1 [K12394]
* 118037315: AP-3 complex subunit delta [K12396]
* 118046335: AP-3 complex subunit delta [K12396]
* 118059709: AP3-complex subunit beta-A isoform X1 [K12397]
* 118034986: AP-3 complex subunit mu isoform X1 [K12398]
* 118060912: AP-3 complex subunit mu isoform X1 [K12398]
* 118063312: AP-3 complex subunit sigma [K12399]
* 118050095: AP-4 complex subunit epsilon [K12400]
* 118031557: AP-4 complex subunit mu isoform X1 [K12402]
* 118047950: AP-4 complex subunit sigma [K12403]
* 118029935: amino acid transporter AVT3C [K14209]
* 118032292: amino acid transporter AVT3B-like [K14209]
* 118038890: amino acid transporter AVT3B-like [K14209]
* 118049883: amino acid transporter ANT1 [K14209]
* 118044312: purple acid phosphatase 17-like [K14379; EC 3.1.3.2]
* 118046474: purple acid phosphatase 17-like [K14379; EC 3.1.3.2]
* 118054590: purple acid phosphatase 3-like isoform X1 [K14379; EC 3.1.3.2]
* 118058194: purple acid phosphatase 17-like [K14379; EC 3.1.3.2]
* 118058195: purple acid phosphatase 3-like [K14379; EC 3.1.3.2]
* 118032787: protein NRT1/ PTR FAMILY 1.1-like [K14638]
* 118035226: protein NRT1/ PTR FAMILY 8.1-like [K14638]
* 118038368: protein NRT1/ PTR FAMILY 8.3-like isoform X1 [K14638]
* 118046492: protein NRT1/ PTR FAMILY 8.3-like [K14638]
* 118048380: protein NRT1/ PTR FAMILY 8.1-like [K14638]
* 118052763: protein NRT1/ PTR FAMILY 8.1-like isoform X1 [K14638]
* 118029541: equilibrative nucleotide transporter 3-like [K15014]
* 118030211: equilibrative nucleotide transporter 1 [K15014]
* 118032565: equilibrative nucleotide transporter 8-like [K15014]
* 118039842: equilibrative nucleotide transporter 3-like isoform X1 [K15014]
* 118042796: equilibrative nucleotide transporter 3-like isoform X1 [K15014]
* 118042802: equilibrative nucleotide transporter 3-like [K15014]
* 118042804: equilibrative nucleotide transporter 3-like isoform X1 [K15014]
* 118052116: equilibrative nucleotide transporter 8-like [K15014]
* 118030141: biogenesis of lysosome-related organelles complex 1 subunit 2 [K16750]
* 118047009: vacuolar protein sorting-associated protein 26A [K18466]
* 118047154: vacuolar protein sorting-associated protein 26B isoform X1 [K18466]
* 118051926: vacuolar protein sorting-associated protein 26A [K18466]
* 118053432: vacuolar protein sorting-associated protein 26B [K18466]
* 118053856: vacuolar protein sorting-associated protein 26A [K18466]
* 118057973: vacuolar protein sorting-associated protein 29 [K18467]
* 118062730: vacuolar protein sorting-associated protein 29 [K18467]
* 118029872: vacuolar protein sorting-associated protein 35A [K18468]
* 118052678: vacuolar protein sorting-associated protein 35B isoform X1 [K18468]
* 118062013: vacuolar protein sorting-associated protein 35B [K18468]
* 118055819: AP-5 complex subunit beta-1 [K19022]
* 118047435: AP-5 complex subunit zeta-1 [K19025]
* 118039066: spatacsin [K19026]
* 118053463: zinc finger FYVE domain-containing protein 26 [K19027]
* 118039095: uncharacterized protein isoform X1 [K19525]
* 118062421: uncharacterized protein isoform X2 [K19525]
* 118047961: vacuolar protein-sorting-associated protein 11 homolog [K20179]
* 118049248: protein VACUOLELESS1 isoform X1 [K20180]
* 118061745: protein VACUOLELESS1 [K20180]
* 118028140: vacuolar sorting protein 18 [K20181]
* 118052355: vacuolar protein-sorting-associated protein 33 homolog [K20182]
* 118060024: vacuolar protein-sorting-associated protein 33 homolog [K20182]
* 118029806: vacuolar sorting protein 39 [K20183]
* 118063307: vacuolar sorting protein 39 [K20183]
* 118034607: vacuolar protein sorting-associated protein 41 homolog [K20184]
* 118046989: vacuolar protein sorting-associated protein 41 homolog [K20184]
* 118054023: biogenesis of lysosome-related organelles complex 1 subunit 1 [K20185]
* 118049604: TELO2-interacting protein 1 [K20403]
* 118028591: oxysterol-binding protein-related protein 2A isoform X1 [K20456]
* 118029354: oxysterol-binding protein-related protein 1A isoform X1 [K20456]
* 118033531: oxysterol-binding protein-related protein 1D [K20456]
* 118035999: oxysterol-binding protein-related protein 2A isoform X3 [K20456]
* 118041750: oxysterol-binding protein-related protein 1C [K20456]
* 118051965: oxysterol-binding protein-related protein 1B isoform X1 [K20456]
* 118053384: oxysterol-binding protein-related protein 3B [K20456]
* 118054164: LOW QUALITY PROTEIN: oxysterol-binding protein-related protein 1D-like [K20456]
* 118058373: oxysterol-binding protein-related protein 1B-like isoform X2 [K20456]
* 118035059: kxDL motif-containing protein LO9-177 [K20818]
* 118054140: coilin [K20820]
* 118029234: metal transporter Nramp5-like [K21398]
* 118034051: metal transporter Nramp6-like [K21398]
* 118035731: metal transporter Nramp2-like [K21398]
* 118047809: metal transporter Nramp3-like [K21398]
* 118047810: metal transporter Nramp3-like isoform X1 [K21398]
* 118058687: metal transporter Nramp5-like isoform X1 [K21398]
* 118058836: metal transporter Nramp6.1 [K21398]
* 118056473: phosphatidylinositol-3-phosphatase SAC1 isoform X1 [K22913; EC 3.1.3.-]
* 118063490: uncharacterized protein isoform X1 [K24155]
* 118028421: uncharacterized protein isoform X1 [K24738]
* 118033752: uncharacterized protein isoform X1 [K24738]
